Organism: Gimesia chilikensis. Proteins placed by automatic annotation (unreviewed entries).

Member: pyruvate, water dikinase (EC 2.7.9.2). Genes: ppsA_1 (HG66A1_24530, A0A517PMR4), ppsA_2 (HG66A1_39960, A0A517PS51)
  pyruvate + ATP + H2O = phosphoenolpyruvate + AMP + phosphate + 2 H(+) [RHEA:11364]
Member: triose-phosphate isomerase (EC 5.3.1.1). Genes: tpiA (HG66A1_21400, A0A517WB45)
  D-glyceraldehyde 3-phosphate = dihydroxyacetone phosphate [RHEA:18585]
Member: phosphoenolpyruvate carboxykinase (ATP) (EC 4.1.1.49). Genes: pckA (HG66A1_21140, A0A517PLT1)
  oxaloacetate + ATP = phosphoenolpyruvate + ADP + CO2 [RHEA:18617]
Member: pyruvate carboxylase (EC 6.4.1.1). Genes: cfiB (HG66A1_48630, A0A517PUL5)
  hydrogencarbonate + pyruvate + ATP = oxaloacetate + ADP + phosphate + H(+) [RHEA:20844]

Pathway: gluconeogenesis (carbohydrate biosynthesis) in Gimesia chilikensis.
